Pathway: Toluene degradation - Stanieria sp. NIES-3757
KEGG pathway stan00623
Organism: Stanieria sp. NIES-3757 (Prokaryotes > Bacteria > Cyanobacteriota > Stanieria)
Genes are placed on KEGG's reference pathway by orthology. The organism may not use every step.
Class: Metabolism > Xenobiotics biodegradation and metabolism

[Reactions]
- 4-Cresol => 4-Hydroxybenzaldehyde. 4-Cresol + 4 Oxidized azurin + H2O <=> 4-Hydroxybenzaldehyde + 4 Reduced azurin + 4 H+ (R02675, EC 1.17.9.1). Catalysed by 4-cresol dehydrogenase (hydroxylating) flavoprotein subunit: STA3757_22280.
- 3-Chloro-2-methyldienelactone => 3-Chloro-2-methylmaleylacetate. 3-Chloro-2-methyldienelactone + H2O <=> 3-Chloro-2-methylmaleylacetate (R09220, EC 3.1.1.45). Catalysed by carboxymethylenebutenolidase: STA3757_03070, STA3757_29480, STA3757_29890.
- 2-Chloro-5-methyl-cis-dienelactone => 2-Chloro-5-methylmaleylacetate. 2-Chloro-5-methyl-cis-dienelactone + H2O <=> 2-Chloro-5-methylmaleylacetate (R09222, EC 3.1.1.45). Catalysed by carboxymethylenebutenolidase: STA3757_03070, STA3757_29480, STA3757_29890.
- 2,4-Dimethylphenol => 4-Hydroxy-3-methylbenzaldehyde. 2,4-Dimethylphenol + 4 Oxidized azurin + H2O <=> 4-Hydroxy-3-methylbenzaldehyde + 4 Reduced azurin + 4 H+ (R11194, EC 1.17.9.1). Catalysed by 4-cresol dehydrogenase (hydroxylating) flavoprotein subunit: STA3757_22280.
